A KEGG organism pathway
Organism: Tenacibaculum polynesiense (Prokaryotes > Bacteria > Bacteroidota > Tenacibaculum)
Derived from the reference map by orthology, which does not show that the pathway is active here.
Only part of this genome's gene assignments is listed here.

[Reactions]
- L-Tyrosine => L-Tyrosyl-tRNA(Tyr). ATP + L-Tyrosine + tRNA(Tyr) <=> AMP + Diphosphate + L-Tyrosyl-tRNA(Tyr) (R02918, EC 6.1.1.1). Catalysed by tyrosyl-tRNA synthetase: tyrS (T19A14A_3539).
- L-Arginine => L-Arginyl-tRNA(Arg). ATP + L-Arginine + tRNA(Arg) <=> AMP + Diphosphate + L-Arginyl-tRNA(Arg) (R03646, EC 6.1.1.19). Catalysed by arginyl-tRNA synthetase: argS (T19A14A_2631).
- L-Asparagine => L-Asparaginyl-tRNA(Asn). ATP + L-Asparagine + tRNA(Asn) <=> AMP + Diphosphate + L-Asparaginyl-tRNA(Asn) (R03648, EC 6.1.1.22). Catalysed by asparaginyl-tRNA synthetase: asnS (T19A14A_0647).
- L-Cysteine => L-Cysteinyl-tRNA(Cys). ATP + L-Cysteine + tRNA(Cys) <=> AMP + Diphosphate + L-Cysteinyl-tRNA(Cys) (R03650, EC 6.1.1.16). Catalysed by cysteinyl-tRNA synthetase: cysS (T19A14A_2315).
- L-Glutamine => Glutaminyl-tRNA. ATP + L-Glutamine + tRNA(Gln) <=> AMP + Diphosphate + Glutaminyl-tRNA (R03652, EC 6.1.1.18). Catalysed by glutaminyl-tRNA synthetase: glnS (T19A14A_0202).
- Glycine => Glycyl-tRNA(Gly). ATP + Glycine + tRNA(Gly) <=> AMP + Diphosphate + Glycyl-tRNA(Gly) (R03654, EC 6.1.1.14). Catalysed by glycyl-tRNA synthetase: glyQS (T19A14A_0208).
- L-Histidine => L-Histidyl-tRNA(His). ATP + L-Histidine + tRNA(His) <=> AMP + Diphosphate + L-Histidyl-tRNA(His) (R03655, EC 6.1.1.21). Catalysed by histidyl-tRNA synthetase: hisS (T19A14A_1198).
- L-Isoleucine => L-Isoleucyl-tRNA(Ile). ATP + L-Isoleucine + tRNA(Ile) <=> AMP + Diphosphate + L-Isoleucyl-tRNA(Ile) (R03656, EC 6.1.1.5). Catalysed by isoleucyl-tRNA synthetase: ileS (T19A14A_0522).
- L-Leucine => L-Leucyl-tRNA. ATP + L-Leucine + tRNA(Leu) <=> AMP + Diphosphate + L-Leucyl-tRNA (R03657, EC 6.1.1.4). Catalysed by leucyl-tRNA synthetase: leuS (T19A14A_3531).
- L-Lysine => L-Lysyl-tRNA. ATP + L-Lysine + tRNA(Lys) <=> AMP + Diphosphate + L-Lysyl-tRNA (R03658, EC 6.1.1.6). Catalysed by lysyl-tRNA synthetase, class II: lysS (T19A14A_0560).
- L-Methionyl-tRNA + 10-Formyltetrahydrofolate <=> Tetrahydrofolate + N-Formylmethionyl-tRNA (R03940, EC 2.1.2.9). Catalysed by methionyl-tRNA formyltransferase: fmt (T19A14A_1398).
- L-Phenylalanine => L-Phenylalanyl-tRNA(Phe). ATP + L-Phenylalanine + tRNA(Phe) <=> AMP + Diphosphate + L-Phenylalanyl-tRNA(Phe) (R03660, EC 6.1.1.20). Catalysed by phenylalanyl-tRNA synthetase alpha chain: pheS (T19A14A_0251); phenylalanyl-tRNA synthetase beta chain: pheT (T19A14A_1898).
- L-Proline => L-Prolyl-tRNA(Pro). ATP + L-Proline + tRNA(Pro) <=> AMP + Diphosphate + L-Prolyl-tRNA(Pro) (R03661, EC 6.1.1.15). Catalysed by prolyl-tRNA synthetase: proS (T19A14A_3287).
- L-Serine => L-Seryl-tRNA(Ser). ATP + L-Serine + tRNA(Ser) <=> AMP + Diphosphate + L-Seryl-tRNA(Ser) (R03662, EC 6.1.1.11). Catalysed by seryl-tRNA synthetase: serS (T19A14A_0213).
- L-Threonine => L-Threonyl-tRNA(Thr). ATP + L-Threonine + tRNA(Thr) <=> AMP + Diphosphate + L-Threonyl-tRNA(Thr) (R03663, EC 6.1.1.3). Catalysed by threonyl-tRNA synthetase: thrS (T19A14A_3268).
- L-Tryptophan => L-Tryptophanyl-tRNA(Trp). ATP + L-Tryptophan + tRNA(Trp) <=> AMP + Diphosphate + L-Tryptophanyl-tRNA(Trp) (R03664, EC 6.1.1.2). Catalysed by tryptophanyl-tRNA synthetase: trpS (T19A14A_3588).
- L-Valine => L-Valyl-tRNA(Val). ATP + L-Valine + tRNA(Val) <=> AMP + Diphosphate + L-Valyl-tRNA(Val) (R03665, EC 6.1.1.9). Catalysed by valyl-tRNA synthetase: valS (T19A14A_2357).
- L-Aspartate => L-Aspartyl-tRNA(Asp). tRNA(Asp) + L-Aspartate + ATP <=> L-Aspartyl-tRNA(Asp) + Diphosphate + AMP (R05577, EC 6.1.1.12). Catalysed by aspartyl-tRNA synthetase: aspS (T19A14A_0258).
- L-Glutamate => L-Glutamyl-tRNA(Glu). tRNA(Glu) + L-Glutamate + ATP <=> L-Glutamyl-tRNA(Glu) + Diphosphate + AMP (R05578, EC 6.1.1.17). Catalysed by glutamyl-tRNA synthetase: gltX (T19A14A_0079).
- L-Serine => L-Seryl-tRNA(Sec). ATP + L-Serine + tRNA(Sec) <=> AMP + Diphosphate + L-Seryl-tRNA(Sec) (R08218, EC 6.1.1.11). Catalysed by seryl-tRNA synthetase: serS.

[Other genes on the map]
- T19A14A_TRNA54: tRNA-Asp [K14221]
- T19A14A_TRNA55: tRNA-Asp [K14221]
- T19A14A_TRNA31: tRNA-Tyr [K14236]

Name of this pathway: Aminoacyl-tRNA biosynthesis - Tenacibaculum polynesiense
KEGG pathway tpoy00970
Class: Genetic Information Processing > Translation
